Glutathione metabolism in Paracoccus yeei

Class: Sulfur metabolism. Proteins placed by automatic annotation (unreviewed entries).

Member: glutathione gamma-glutamate hydrolase (EC 3.4.19.13); gamma-glutamyltransferase (EC 2.3.2.2). Genes: ggt (A6J80_06830, A0A1V0GQR0)
  glutathione + H2O = L-cysteinylglycine + L-glutamate [RHEA:28807]
  an N-terminal (5-L-glutamyl)-[peptide] + an alpha-amino acid = 5-L-glutamyl amino acid + an N-terminal L-alpha-aminoacyl-[peptide] [RHEA:23904]
  an S-substituted glutathione + H2O = an S-substituted L-cysteinylglycine + L-glutamate [RHEA:59468]
